Organism: Spirosoma oryzae. Proteins placed by automatic annotation (unreviewed entries).

Member: glucuronate isomerase (EC 5.3.1.12). Genes: uxaC (CLV58_11669, A0A2T0SMR5)
  D-glucuronate = D-fructuronate [RHEA:13049]
  aldehydo-D-galacturonate = keto-D-tagaturonate [RHEA:27702]
Member: mannonate dehydratase (EC 4.2.1.8). Genes: uxuA (CLV58_11671, A0A2T0SMQ4), uxuA (CLV58_108100, A0A2T0T0L8)
  D-mannonate = 2-dehydro-3-deoxy-D-gluconate + H2O [RHEA:20097]

Pathway: pentose and glucuronate interconversion (carbohydrate metabolism) in Spirosoma oryzae.
